MapMan bin: Vesicle trafficking > exocytic trafficking > Exocyst complex
Species: Magnolia biondii
Database: MapMan bin assignment (PLAZA 5.0)
Identifier: 22.5.1
Parent bin: Vesicle trafficking > exocytic trafficking
Child terms with annotated genes: Vesicle trafficking > exocytic trafficking > Exocyst complex > component EXO70 (26); Vesicle trafficking > exocytic trafficking > Exocyst complex > component SEC3 (4); Vesicle trafficking > exocytic trafficking > Exocyst complex > component SEC5 (5); Vesicle trafficking > exocytic trafficking > Exocyst complex > component SEC6 (6); Vesicle trafficking > exocytic trafficking > Exocyst complex > component SEC8 (1); Vesicle trafficking > exocytic trafficking > Exocyst complex > component SEC10 (1); Vesicle trafficking > exocytic trafficking > Exocyst complex > component SEC15 (2); Vesicle trafficking > exocytic trafficking > Exocyst complex > component EXO84 (3)

Vesicle trafficking > exocytic trafficking > Exocyst complex > component EXO70 (26):
MBI05_g07863_MAGBIO, MBI07_g27362_MAGBIO, MBI07_g36510_MAGBIO, MBI07_g44102_MAGBIO, MBI11_g13064_MAGBIO, MBI13_g00697_MAGBIO, MBI14_g02591_MAGBIO, MBI14_g02592_MAGBIO, MBI14_g10735_MAGBIO, MBI14_g18363_MAGBIO, MBI14_g18365_MAGBIO, MBI14_g26608_MAGBIO, MBI14_g27755_MAGBIO, MBI14_g27758_MAGBIO, MBI14_g38377_MAGBIO, MBI14_g39710_MAGBIO, MBI14_g47826_MAGBIO, MBI15_g15937_MAGBIO, MBI16_g02460_MAGBIO, MBI16_g11608_MAGBIO, MBI17_g26949_MAGBIO, MBI19_g20203_MAGBIO, MBI19_g20204_MAGBIO, MBI19_g20951_MAGBIO, MBI19_g27983_MAGBIO,
MBI19_g30538_MAGBIO

Vesicle trafficking > exocytic trafficking > Exocyst complex > component SEC3 (4):
- MBI13_g04790_MAGBIO
- MBI16_g36197_MAGBIO
- MBI04_g37463_MAGBIO
- MBI19_g06118_MAGBIO

Vesicle trafficking > exocytic trafficking > Exocyst complex > component SEC5 (5):
MBI09_g18626_MAGBIO MBI09_g45353_MAGBIO MBI17_g42470_MAGBIO MBI02_g15889_MAGBIO MBI09_g20113_MAGBIO

Vesicle trafficking > exocytic trafficking > Exocyst complex > component SEC6 (6):
MBI02_g35947_MAGBIO, MBI02_g35948_MAGBIO, MBI02_g44124_MAGBIO, MBI05_g36581_MAGBIO, MBI05_g36592_MAGBIO, MBI05_g43692_MAGBIO

Vesicle trafficking > exocytic trafficking > Exocyst complex > component SEC8 (1):
- MBI18_g27471_MAGBIO

Vesicle trafficking > exocytic trafficking > Exocyst complex > component SEC10 (1):
MBI03_g34513_MAGBIO

Vesicle trafficking > exocytic trafficking > Exocyst complex > component SEC15 (2):
- MBI13_g00887_MAGBIO
- MBI19_g04346_MAGBIO

Vesicle trafficking > exocytic trafficking > Exocyst complex > component EXO84 (3):
- MBI04_g19167_MAGBIO
- MBI07_g22364_MAGBIO
- MBI18_g24223_MAGBIO
